AGORA2 Exiguobacterium aurantiacum DSM 6208: genome-scale metabolic model of Exiguobacterium aurantiacum DSM 6208 (version 2.01)
AGORA2 reconstructs the metabolism of human-associated microbes: drafts from KBase/ModelSEED refined with the DEMETER pipeline (Heinken et al. 2023, PMID 36658342).

The model has 1322 reactions, 1161 metabolites and 762 genes. Metabolites by compartment: cytosol 1029, extracellular space 132.

Subsystems (reactions, genes):
- Glycerophospholipid metabolism: 179, 27
- Transport, extracellular: 143, 135
- Exchange/demand reaction: 143, 108
- Fatty acid synthesis: 123, 15
- Nucleotide interconversion: 62, 36
- Cell wall biosynthesis: 54, 28
- Glycolysis/gluconeogenesis: 37, 47
- Arginine and proline metabolism: 28, 23
- Starch and sucrose metabolism: 25, 16
- Folate metabolism: 24, 20
- Pyrimidine synthesis: 24, 16
- Valine, leucine, and isoleucine metabolism: 21, 10
- Citric acid cycle: 21, 15
- Pentose phosphate pathway: 20, 17
- Pyruvate metabolism: 19, 27
- Methionine and cysteine metabolism: 19, 21
- Peptide metabolism: 18, 4
- Ubiquinone and other terpenoid-quinone biosynthesis: 18, 8
- Terpenoid backbone biosynthesis: 18, 12
- NAD metabolism: 16, 17
- Reactions with no subsystem: 16, 26
- Histidine metabolism: 14, 19
- Aminosugar metabolism: 13, 18
- Glycine, serine, alanine, and threonine metabolism: 13, 21
- Tryptophan metabolism: 12, 13
- Pyrimidine catabolism: 12, 9
- CoA synthesis: 11, 10
- Vitamin B2 metabolism: 11, 12
- Purine synthesis: 10, 13
- Alanine and aspartate metabolism: 10, 11
- Heme synthesis: 10, 11
- Glyoxylate and dicarboxylate metabolism: 10, 9
- Propanoate metabolism: 9, 10
- Vitamin B12 metabolism: 9, 1
- Urea cycle: 9, 10
- Fructose and mannose metabolism: 9, 10
- Purine catabolism: 8, 9
- Fatty acid oxidation: 8, 4
- Phenylalanine metabolism: 8, 9
- Glutamate metabolism: 8, 11
- Thiamine metabolism: 7, 9
- Lysine metabolism: 6, 6
- Pentose and glucuronate interconversions: 5, 10
- Unassigned: 5, 4
- Beta-alanine metabolism: 4, 7
- Nucleotide salvage pathway: 4, 5
- Glutathione metabolism: 4, 6
- Tetrahydrobiopterin metabolism: 4, 6
- Cholesterol metabolism: 4, 5
- Inositol phosphate metabolism: 4, 2
- Butanoate metabolism: 3, 3
- Galactose metabolism: 3, 7
- Vitamin B6 metabolism: 3, 4
- Naphthalene degradation: 3, 1
- Nitrogen metabolism: 3, 2
- Selenoamino acid metabolism: 3, 3
- ROS detoxification: 3, 9
- Polycyclic aromatic hydrocarbon degradation: 2, 1
- Tyrosine metabolism: 2, 8
- Aminobenzoate degradation: 2, 3
- Biotin metabolism: 2, 3
- Nucleotide sugar metabolism: 2, 2
- tRNA Charging: 2, 2
- Miscellaneous: 2, 4
- Lipopolysaccharide biosynthesis: 2, 2
- Plant polysaccharide degradation: 2, 2
- Sulfur metabolism: 2, 6
- Benzoate degradation: 1, 1
- Ascorbate and aldarate metabolism: 1, 1
- Biosynthesis of siderophore group nonribosomal peptides: 1, 1
- Taurine and hypotaurine metabolism: 1, 2
- Squalene and cholesterol synthesis: 1, 1
- O-glycan degradation: 1, 4
- Oxidative phosphorylation: 1, 2
- Vitamin A metabolism: 1, 4
- Lipoate metabolism: 1, 3
- Carbon fixation in photosynthetic organisms: 1, 1
- Others: 1, 1
- Bile acid synthesis: 1, 4

Biomass reaction biomass214: 0.0079397 10-Formyltetrahydrofolate + 0.0079397 2-Demethylmenaquinone 8 + 0.0079397 5-Methyltetrahydrofolate + 0.0079397 acyl carrier protein + 0.0018061 Peptidoglycan polymer (n subunits) + 0.0079397 Adenosylcobalamin + 0.0018061 Anteisoheptadecanoyllipoteichoic acid (n=24), linked, unsubstituted + 0.0018061 Anteisoheptadecanoyllipoteichoic acid (n=24), linked, N-acetyl-D-glucosamine + 0.0018061 Anteisoheptadecanoyllipoteichoic acid (n=24), linked, D-alanine substituted + 0.0018061 Anteisoheptadecanoyllipoteichoic acid (n=24), linked, glucose substituted + 0.26756 L-alanine + 0.0079397 S-Adenosyl-L-methionine + 0.1934 L-arginine + 0.14833 L-asparagine + 0.14833 L-aspartate + 41.2914 ATP + 0.0079397 calcium(2+) + 0.0079397 Chloride + 0.0085871 cardiolipin (tetraoctadecanoyl, n-C18:0) + 0.0085871 cardiolipin (14-methyl-hexadecanoyl, anteiso-C17) + 0.0085871 cardiolipin (15-methyl-hexadecanoyl, iso-C17) + 0.0079397 Coenzyme A + 0.0079397 Co2+ + 0.026124 CTP + 0.0079397 Cu2+ + 0.056954 L-cysteine + 0.012686 dATP + 0.014187 dCTP + 0.014187 dGTP + DNA replication + 0.012686 dTTP + 0.0079397 Flavin adenine dinucleotide oxidized + 0.0079397 Fe2+ + 0.0079397 Fe3+ + 0.26101 L-glutamine + 0.26101 L-glutamate + 0.40933 Glycine + 0.0018061 glycerol teichoic acid (n=45), linked, unsubstituted + 0.0018061 glycerol teichoic acid (n=45), linked, D-ala substituted + 0.0018061 glycerol teichoic acid (n=45), linked, glucose substituted + 0.0079397 Reduced glutathione + 0.042403 GTP + 41.257 proton + 0.081948 L-histidine + 0.0018061 Isoheptadecanoyllipoteichoic acid (n=24), linked, unsubstituted + 0.0018061 Isoheptadecanoyllipoteichoic acid (n=24), linked, N-acetyl-D-glucosamine + 0.0018061 Isoheptadecanoyllipoteichoic acid (n=24), linked, D-alanine substituted + 0.0018061 Isoheptadecanoyllipoteichoic acid (n=24), linked, glucose substituted + 0.27043 L-isoleucine + 0.0079397 potassium + 0.34746 L-leucine + 0.3237 L-lysine + 0.1135 L-methionine + 0.0079397 magnesium + 0.0079397 Mn2+ + 0.0079397 Menaquinone 8 + 0.0079397 Nicotinamide adenine dinucleotide + 0.0079397 Nicotinamide adenine dinucleotide phosphate + 0.0085871 phosphatidylethanolamine (dioctadecanoyl, n-C18:0) + 0.0085871 Phosphatidylethanolamine (14-methyl-hexadecanoyl, anteiso-C17) + 0.0085871 Phosphatidylethanolamine (15-methyl-hexadecanoyl, iso-C17) + 0.0085871 Phosphatidylglycerol (dioctadecanoyl, n-C18:0) + 0.0085871 Phosphatidylglycerol (14-methyl-hexadecanoyl, anteiso-C17) + 0.0085871 Phosphatidylglycerol (15-methyl-hexadecanoyl, iso-C17) + 0.17619 L-phenylalanine + 0.0079397 Protoheme + 0.16103 L-proline + Protein biosynthesis + 0.0079397 Putrescine + 0.0079397 Pyridoxal 5-phosphate + 0.0079397 Ubiquinone-8 + 0.0079397 Riboflavin + RNA transcription + 0.21675 L-serine + 0.0079397 Siroheme + 0.0079397 sulfate + 0.0079397 Spermidine + 0.0018061 Stearoyllipoteichoic acid (n=24), linked, unsubstituted + 0.0018061 Stearoyllipoteichoic acid (n=24), linked, N-acetyl-D-glucosamine + 0.0018061 Stearoyllipoteichoic acid (n=24), linked, D-alanine substituted + 0.0018061 Stearoyllipoteichoic acid (n=24), linked, glucose substituted + 0.0018061 minor teichoic acid (acetylgalactosamine glucose phosphate, n=30) + 0.0079397 5,6,7,8-Tetrahydrofolate + 0.0079397 Thiamine diphosphate + 0.18684 L-threonine + 0.054496 L-tryptophan + 0.11104 L-tyrosine + 0.0018061 Undecaprenyl diphosphate + 0.001806 UDP-D-glucuronate + 0.028225 UTP + 0.30772 L-valine + 0.0079397 Zinc => 0.0072242 Peptidoglycan polymer (n-1 subunits) + 41.257 ADP + 0.0079397 apoprotein + Produced biomass + 0.0079397 Cobinamide + 0.0079397 5,6-Dimethylbenzimidazole + 45.354 Water + 41.2491 hydrogenphosphate + 0.18489 Diphosphate